Degradation of flavonoids - Rickettsia prowazekii Dachau
KEGG pathway rpz00946
Organism: Rickettsia prowazekii Dachau (Prokaryotes > Bacteria > Alphaproteobacteria > Rickettsia)
Genes are placed on KEGG's reference pathway by orthology. The organism may not use every step.
Class: Metabolism > Biosynthesis of other secondary metabolites

Flavonoids are polyphenolic compounds with the C6-C3-C6 skeleton structure. Natural flavonoids, including their O-glycoside and C-glycoside forms, are synthesized as plant secondary metabolites and thus ubiquitously found in foods of plant origin. Because of the potential health benefits of dietary flavonoids, there has been much interest in characterizing the involvement of gut microbiome and identifying key metabolites and their interactions. For example, equol metabolized from soy products is known to have estrogenic activity.

## Reactions
  Daidzin => Daidzein. Daidzin + H2O <=> Daidzein + beta-D-Glucose (R13051, EC 3.2.1.21). Catalysed by beta-glucosidase: MA3_03420.
  Genistin => Genistein. Genistin + H2O <=> Genistein + beta-D-Glucose (R13052, EC 3.2.1.21). Catalysed by beta-glucosidase: MA3_03420.
  Isoquercitrin => Quercetin. Isoquercitrin + H2O <=> Quercetin + beta-D-Glucose (R13065, EC 3.2.1.21). Catalysed by beta-glucosidase: MA3_03420.
  Naringenin 7-O-beta-D-glucoside => Naringenin. Naringenin 7-O-beta-D-glucoside + H2O <=> Naringenin + beta-D-Glucose (R13081, EC 3.2.1.21). Catalysed by beta-glucosidase: MA3_03420.

## Compounds on the reference map, across all species
Oxaloacetate; Quercetin; Naringenin; 4-Hydroxyphenylacetate; Phloretin; Dihydrokaempferol; 3,4-Dihydroxyphenylacetate; Apigenin; Luteolin; Taxifolin; Phloretate; Phloroglucinol; Isoquercitrin; Rutin; Eriodictyol; Kaempferol; Genistein; Naringenin 7-O-beta-D-glucoside; Genistin; Naringin; Daidzein; Daidzin; 3,4-Dihydroxyphenylpropanoate; Puerarin; 4-Hydroxycinnamoylmethane; Equol; Dihydrogenistein; Alphitonin; Maesopsin; (R)-Dihydrodaidzein; (S)-Dihydrodaidzein; (3S,4R)-Tetrahydrodaidzein; O-Desmethylangolensin; 6'-Hydroxy-O-desmethylangolensin; 3-Hydroxyphloretin; 5,7,8-Trihydroxy-2-(4-hydroxyphenyl)-2,3-dihydro-4H-chromen-4-one; (2E,4E)-2,4-Dihydroxy-4-[6-(4-hydroxyphenyl)-2,4-dioxodihydro-2H-pyran-3(4H)-ylidene]but-2-enoate; 5-(4-Hydroxyphenyl)-3-oxovalero-delta-lactone; 5-Hydroxy-5-(4-hydroxyphenyl)-3-oxopentanoate; 4-Hydroxy-4-(4-hydroxyphenyl)-butan-2-one

## Related pathways
  Citrate cycle (TCA cycle)
